Organism: Thiomonas intermedia ATCC 15466, genome GCF_002028405.1 (Betaproteobacteria); 7 of 9 orthologous groups of one pathway present.

- NadB, Aspartate oxidase (COG0029; EC 1.4.3.16): BVH73_RS12775 (WP_079419231.1, 522 aa)
  L-aspartate + O2 = iminosuccinate + H2O2
- NadA, Quinolinate synthase (COG0379; EC 2.5.1.72): BVH73_RS12450 (WP_079419120.1, 365 aa)
  iminosuccinate + dihydroxyacetone phosphate = quinolinate + phosphate + 2 H2O + H(+)
- NadC, Nicotinate-nucleotide pyrophosphorylase (COG0157; EC 2.4.2.19): BVH73_RS12445 (WP_079420612.1, 279 aa)
  nicotinate beta-D-ribonucleotide + CO2 + diphosphate = quinolinate + 5-phospho-alpha-D-ribose 1-diphosphate + 2 H(+)
- PncB, Nicotinate phosphoribosyltransferase (COG1488; EC 6.3.4.21): BVH73_RS02810 (WP_079415895.1, 405 aa)
  5-phospho-alpha-D-ribose 1-diphosphate + nicotinate + ATP + H2O = nicotinate beta-D-ribonucleotide + ADP + phosphate + diphosphate
- NadD, Nicotinate mononucleotide adenylyltransferase (COG1057; EC 2.7.7.18): BVH73_RS11525 (WP_079418813.1, 207 aa)
  nicotinate beta-D-ribonucleotide + ATP + H(+) = deamido-NAD(+) + diphosphate
- NadE, NAD+ synthase (COG0171; EC 6.3.1.5): BVH73_RS13370 (WP_079419421.1, 560 aa), BVH73_RS15110 (WP_079420088.1, 331 aa)
  deamido-NAD(+) + NH4(+) + ATP = AMP + diphosphate + NAD(+) + H(+)
- PncC, Nicotinamide mononucleotide deamidase (COG1546; EC 3.5.1.42): BVH73_RS09015 (WP_079417974.1, 170 aa)
  beta-nicotinamide D-ribonucleotide + H2O = nicotinate beta-D-ribonucleotide + NH4(+)
Not found in this genome: NadR (COG1056), NadR3 (COG3172)

Pathway or system: NAD biosynthesis.
